A KEGG organism pathway
Organism: Chelonoidis abingdonii (Abingdon island giant tortoise) (Eukaryotes > Animals > Reptiles > Testudines)
Projected from a reference pathway through KEGG orthologs, so not all of it need apply to this organism.

Reaction sequence 1
(1) GTP => Formamidopyrimidine nucleoside triphosphate. GTP + H2O <=> Formamidopyrimidine nucleoside triphosphate (R00428, EC 3.5.4.16). Catalysed by GTP cyclohydrolase IA: GCH1 (116819029), 116825568.
(2) Formamidopyrimidine nucleoside triphosphate => 2,5-Diaminopyrimidine nucleoside triphosphate. Formamidopyrimidine nucleoside triphosphate + H2O <=> 2,5-Diaminopyrimidine nucleoside triphosphate + Formate (R05046, EC 3.5.4.16). Catalysed by GTP cyclohydrolase IA: GCH1, 116825568.
(3) 2,5-Diaminopyrimidine nucleoside triphosphate <=> 2,5-Diamino-6-(5'-triphosphoryl-3',4'-trihydroxy-2'-oxopentyl)-amino-4-oxopyrimidine (R05048, EC 3.5.4.16). Catalysed by GTP cyclohydrolase IA: GCH1, 116825568.
(4) 2,5-Diamino-6-(5'-triphosphoryl-3',4'-trihydroxy-2'-oxopentyl)-amino-4-oxopyrimidine => 7,8-Dihydroneopterin 3'-triphosphate. 7,8-Dihydroneopterin 3'-triphosphate + H2O <=> 2,5-Diamino-6-(5'-triphosphoryl-3',4'-trihydroxy-2'-oxopentyl)-amino-4-oxopyrimidine (R04639, EC 3.5.4.16). Catalysed by GTP cyclohydrolase IA: GCH1, 116825568.
(5) 7,8-Dihydroneopterin 3'-triphosphate => 6-Pyruvoyltetrahydropterin. 7,8-Dihydroneopterin 3'-triphosphate <=> 6-Pyruvoyltetrahydropterin + Triphosphate (R04286, EC 4.2.3.12). Catalysed by 6-pyruvoyltetrahydropterin/6-carboxytetrahydropterin synthase: 116831007.
(6) 6-Pyruvoyltetrahydropterin => Tetrahydrobiopterin. Tetrahydrobiopterin + 2 NADP+ <=> 6-Pyruvoyltetrahydropterin + 2 NADPH + 2 H+ (R08208, EC 1.1.1.153). Catalysed by sepiapterin reductase: SPR (116837814).

Reaction sequence 2
(1) GTP => (8S)-3',8-Cyclo-7,8-dihydroguanosine 5'-triphosphate. GTP + S-Adenosyl-L-methionine + Reduced acceptor <=> (8S)-3',8-Cyclo-7,8-dihydroguanosine 5'-triphosphate + 5'-Deoxyadenosine + L-Methionine + Acceptor (R09394, EC 4.1.99.22). Catalysed by GTP 3',8-cyclase / cyclic pyranopterin monophosphate synthase: MOCS1 (116830616).
(2) (8S)-3',8-Cyclo-7,8-dihydroguanosine 5'-triphosphate => Precursor Z. (8S)-3',8-Cyclo-7,8-dihydroguanosine 5'-triphosphate + H2O <=> Precursor Z + Diphosphate (R11372, EC 4.6.1.17). Catalysed by GTP 3',8-cyclase / cyclic pyranopterin monophosphate synthase: MOCS1.
(3) Precursor Z => Molybdopterin. Precursor Z + 2 Thiocarboxy-[sulfur-carrier protein] <=> Molybdopterin + 2 Sulfur-carrier protein (R09395, EC 2.8.1.12). Catalysed by molybdopterin synthase catalytic subunit: 116835792.
(4) Molybdopterin => Adenylated molybdopterin. ATP + Molybdopterin <=> Diphosphate + Adenylated molybdopterin (R09726, EC 2.7.7.75). Catalysed by gephyrin: GPHN (116822263).
(5) Adenylated molybdopterin => Molybdoenzyme molybdenum cofactor. Adenylated molybdopterin + Molybdate <=> Molybdoenzyme molybdenum cofactor + AMP + H2O (R09735, EC 2.10.1.1). Catalysed by gephyrin: GPHN.

Reaction sequence 3 (genes listed for only part of it)
(1) GTP => Formamidopyrimidine nucleoside triphosphate. Reaction R00428 (GCH1, 116825568), as in step 1 of reaction sequence 1.
(2) Formamidopyrimidine nucleoside triphosphate => 2,5-Diaminopyrimidine nucleoside triphosphate. Reaction R05046 (GCH1, 116825568), as in step 2 of reaction sequence 1.
(3) 2,5-Diaminopyrimidine nucleoside triphosphate => 2,5-Diamino-6-(5'-triphosphoryl-3',4'-trihydroxy-2'-oxopentyl)-amino-4-oxopyrimidine. Reaction R05048 (GCH1, 116825568), as in step 3 of reaction sequence 1.
(4) 2,5-Diamino-6-(5'-triphosphoryl-3',4'-trihydroxy-2'-oxopentyl)-amino-4-oxopyrimidine => 7,8-Dihydroneopterin 3'-triphosphate. Reaction R04639 (GCH1, 116825568), as in step 4 of reaction sequence 1.
(5) 7,8-Dihydroneopterin 3'-triphosphate => Dihydroneopterin phosphate. Reaction R04638. No gene is listed for this step.
(6) Dihydroneopterin phosphate => 7,8-Dihydroneopterin. Reaction R04621. No gene is listed for this step.
* Alternative to steps 5-6: 7,8-Dihydroneopterin 3'-triphosphate => 7,8-Dihydroneopterin. 7,8-Dihydroneopterin 3'-triphosphate + 3 H2O <=> 7,8-Dihydroneopterin + 3 Orthophosphate (R04620, EC 3.1.3.1). Catalysed by alkaline phosphatase: ALPL (116826887), 116838542, 116838584.
(7) 7,8-Dihydroneopterin => 6-(Hydroxymethyl)-7,8-dihydropterin. Reaction R03504. No gene is listed for this step.
(8) 6-(Hydroxymethyl)-7,8-dihydropterin => 6-Hydroxymethyl-7,8-dihydropterin diphosphate. Reaction R03503. No gene is listed for this step.
(9) From the product of step 7: 6-(Hydroxymethyl)-7,8-dihydropterin => Dihydropteroate. Reaction R03066. No gene is listed for this step.
(10) From the product of step 8: 6-Hydroxymethyl-7,8-dihydropterin diphosphate => Dihydropteroate. Reaction R03067. No gene is listed for this step.
(11) Dihydropteroate => Dihydrofolate. ATP + Dihydropteroate + L-Glutamate <=> ADP + Orthophosphate + Dihydrofolate (R02237, EC 6.3.2.17). Catalysed by folylpolyglutamate synthase: FPGS (116835111).
(12) Dihydrofolate <=> Tetrahydrofolate. Tetrahydrofolate + NAD+ <=> Dihydrofolate + NADH + H+ (R00936, EC 1.5.1.3). Catalysed by dihydrofolate reductase: DHFR (116832833). Alternatively: Tetrahydrofolate + NADP+ <=> Dihydrofolate + NADPH + H+ (R00939, EC 1.5.1.3). Catalysed by dihydrofolate reductase: DHFR.

Further reactions
* 7,8-Dihydroneopterin 3'-triphosphate => 6-Carboxy-5,6,7,8-tetrahydropterin. 7,8-Dihydroneopterin 3'-triphosphate + H2O <=> 6-Carboxy-5,6,7,8-tetrahydropterin + Acetaldehyde + Triphosphate (R09959, EC 4.1.2.50). Catalysed by 6-pyruvoyltetrahydropterin/6-carboxytetrahydropterin synthase: 116831007.
* Dihydrofolate <=> Folate. Dihydrofolate + NAD+ <=> Folate + NADH + H+ (R02235, EC 1.5.1.3). Catalysed by dihydrofolate reductase: DHFR.
* Folate => Tetrahydrofolate. Tetrahydrofolate + 2 NAD+ <=> Folate + 2 NADH + 2 H+ (R00937, EC 1.5.1.3). Catalysed by dihydrofolate reductase: DHFR.
* Tetrahydrofolate <=> THF-L-glutamate. ATP + Tetrahydrofolate + L-Glutamate <=> ADP + Orthophosphate + THF-L-glutamate (R00942, EC 6.3.2.17). Catalysed by folylpolyglutamate synthase: FPGS.
* Folate => Tetrahydrofolate. Tetrahydrofolate + 2 NADP+ <=> Folate + 2 NADPH + 2 H+ (R00940, EC 1.5.1.3). Catalysed by dihydrofolate reductase: DHFR.
* Dihydrofolate <=> Folate. Dihydrofolate + NADP+ <=> Folate + NADPH + H+ (R02236, EC 1.5.1.3). Catalysed by dihydrofolate reductase: DHFR.
* 6-Pyruvoyltetrahydropterin => 6-Lactoyl-5,6,7,8-tetrahydropterin. 6-Lactoyl-5,6,7,8-tetrahydropterin + NADP+ <=> 6-Pyruvoyltetrahydropterin + NADPH + H+ (R04285, EC 1.1.1.184, 1.1.1.21). Catalysed by aldehyde reductase: 116831732, AKR1B1 (116835616), 116837052; carbonyl reductase 1: 116823660.
* 6-Lactoyl-5,6,7,8-tetrahydropterin => Tetrahydrobiopterin. Tetrahydrobiopterin + NADP+ <=> 6-Lactoyl-5,6,7,8-tetrahydropterin + NADPH + H+ (R01813, EC 1.1.1.153). Catalysed by sepiapterin reductase: SPR.
* Tetrahydrobiopterin => 4a-Hydroxytetrahydrobiopterin. L-Phenylalanine + Tetrahydrobiopterin + Oxygen <=> L-Tyrosine + 4a-Hydroxytetrahydrobiopterin (R07211, EC 1.14.16.1). Catalysed by phenylalanine-4-hydroxylase: PAH (116819874).
* 4a-Hydroxytetrahydrobiopterin => Dihydrobiopterin. 4a-Hydroxytetrahydrobiopterin <=> Dihydrobiopterin + H2O (R04734, EC 4.2.1.96). Catalysed by 4a-hydroxytetrahydrobiopterin dehydratase: PCBD1 (116826183), PCBD2 (116826492).
* Dihydrobiopterin <=> Tetrahydrobiopterin. Dihydrobiopterin + NADH + H+ <=> Tetrahydrobiopterin + NAD+ (R01793, EC 1.5.1.34). Catalysed by dihydropteridine reductase: QDPR (116836850).
* Tetrahydrobiopterin => 4a-Hydroxytetrahydrobiopterin. L-Tyrosine + Tetrahydrobiopterin + Oxygen <=> 3,4-Dihydroxy-L-phenylalanine + 4a-Hydroxytetrahydrobiopterin (R07212, EC 1.14.16.2). Catalysed by tyrosine 3-monooxygenase: TH (116819344), 116819879.
* Tetrahydrobiopterin => 4a-Hydroxytetrahydrobiopterin. L-Tryptophan + Tetrahydrobiopterin + Oxygen <=> 5-Hydroxy-L-tryptophan + 4a-Hydroxytetrahydrobiopterin (R07213, EC 1.14.16.4). Catalysed by tryptophan 5-monooxygenase: TPH2 (116817165), TPH1 (116838939).
* Dihydrobiopterin <=> Tetrahydrobiopterin. Dihydrobiopterin + NADPH + H+ <=> Tetrahydrobiopterin + NADP+ (R01794, EC 1.5.1.34). Catalysed by dihydropteridine reductase: QDPR.
* 7,8-Dihydrobiopterin => Tetrahydrobiopterin. Tetrahydrobiopterin + NADP+ <=> 7,8-Dihydrobiopterin + NADPH + H+ (R11765, EC 1.5.1.3). Catalysed by dihydrofolate reductase: DHFR.
* Sepiapterin => 7,8-Dihydrobiopterin. 7,8-Dihydrobiopterin + NADP+ <=> Sepiapterin + NADPH + H+ (R02975, EC 1.1.1.153, 1.1.1.184). Catalysed by sepiapterin reductase: SPR; carbonyl reductase 1: 116823660.
* 6-Pyruvoyltetrahydropterin => 6-(1'-Hydroxy-2'-oxopropyl)-tetrahydropterin. 6-(1'-Hydroxy-2'-oxopropyl)-tetrahydropterin + NADP+ <=> 6-Pyruvoyltetrahydropterin + NADPH + H+ (R11763, EC 1.1.1.153, 1.1.1.213). Catalysed by sepiapterin reductase: SPR; aldo-keto reductase family 1 member C3: 116815619.
* 6-(1'-Hydroxy-2'-oxopropyl)-tetrahydropterin => Tetrahydrobiopterin. Tetrahydrobiopterin + NADP+ <=> 6-(1'-Hydroxy-2'-oxopropyl)-tetrahydropterin + NADPH + H+ (R11764, EC 1.1.1.21). Catalysed by aldehyde reductase: 116831732, AKR1B1, 116837052.
* Molybdoenzyme molybdenum cofactor => Thio-molybdenum cofactor. Molybdoenzyme molybdenum cofactor + L-Cysteine + Reduced acceptor + H+ <=> Thio-molybdenum cofactor + L-Alanine + H2O + Acceptor (R11583, EC 2.8.1.9). Catalysed by molybdenum cofactor sulfurtransferase: MOCOS (116827864).
* THF-polyglutamate <=> THF-polyglutamate. ATP + THF-polyglutamate(n) + L-Glutamate <=> ADP + Orthophosphate + THF-polyglutamate(n+1) (R04241, EC 6.3.2.17). Catalysed by folylpolyglutamate synthase: FPGS.
* THF-polyglutamate => Tetrahydrofolate. THF-polyglutamate + (n-1) H2O <=> Tetrahydrofolate + (n-1) L-Glutamate (R04242, EC 3.4.19.9). Catalysed by gamma-glutamyl hydrolase: 116835020, 116835024.

The pathway described above: Folate biosynthesis - Chelonoidis abingdonii (Abingdon island giant tortoise)
KEGG pathway cabi00790
Class: Metabolism > Metabolism of cofactors and vitamins

Modules complete in this genome
* Tetrahydrobiopterin biosynthesis, GTP => BH4 (M00842)
* Molybdenum cofactor biosynthesis, GTP => molybdenum cofactor (M00880)
